Carbohydrate metabolism > starch metabolism > degradation > dephosphorylation
Magnolia biondii, MapMan bin assignment (PLAZA 5.0)

Identifier: 3.2.3.2
Parent bin: Carbohydrate metabolism > starch metabolism > degradation
Child terms with annotated genes: Carbohydrate metabolism > starch metabolism > degradation > dephosphorylation > phosphoglucan phosphatase (LSF2) (1); Carbohydrate metabolism > starch metabolism > degradation > dephosphorylation > alpha-amylase-binding scaffold protein (LSF1) (1)

Carbohydrate metabolism > starch metabolism > degradation > dephosphorylation > phosphoglucan phosphatase (LSF2) (1):
MBI03_g38978_MAGBIO

Carbohydrate metabolism > starch metabolism > degradation > dephosphorylation > alpha-amylase-binding scaffold protein (LSF1) (1):
MBI16_g05631_MAGBIO
